Photosynthesis > photophosphorylation > linear electron flow > ferredoxin-NADP reductase (FNR) activity
Sorghum bicolor, MapMan bin assignment (PLAZA 5.0)

Identifier: 1.1.5.2
Parent bin: Photosynthesis > photophosphorylation > linear electron flow
Child terms with annotated genes: Photosynthesis > photophosphorylation > linear electron flow > ferredoxin-NADP reductase (FNR) activity > ferredoxin-NADP oxidoreductase (2); Photosynthesis > photophosphorylation > linear electron flow > ferredoxin-NADP reductase (FNR) activity > FNR membrane-tethering (2); Photosynthesis > photophosphorylation > linear electron flow > ferredoxin-NADP reductase (FNR) activity > FNR-regulatory protein (LIR1) (1)

Photosynthesis > photophosphorylation > linear electron flow > ferredoxin-NADP reductase (FNR) activity > ferredoxin-NADP oxidoreductase (2):
- LOC8067895 (ferredoxin--NADP reductase, leaf isozyme, chloroplastic)
- LOC8077380 (ferredoxin--NADP reductase, leaf isozyme, chloroplastic)

Photosynthesis > photophosphorylation > linear electron flow > ferredoxin-NADP reductase (FNR) activity > FNR membrane-tethering (2):
- LOC8054482 (protein TIC 62, chloroplastic)
- LOC8059050 (rhodanese-like domain-containing protein 4, chloroplastic)

Photosynthesis > photophosphorylation > linear electron flow > ferredoxin-NADP reductase (FNR) activity > FNR-regulatory protein (LIR1) (1):
LOC110433579
